Pathway: Propanoate metabolism - Haemaphysalis longicornis (longhorned tick)
KEGG pathway hlg00640
Organism: Haemaphysalis longicornis (longhorned tick) (Eukaryotes > Animals > other Arthropods > Chelicerates)
Genes are placed on KEGG's reference pathway by orthology. The organism may not use every step.
Only part of this genome's gene assignments is listed here.
Class: Metabolism > Carbohydrate metabolism

## Reactions
  Propanoyl-CoA => (S)-Methylmalonyl-CoA. ATP + Propanoyl-CoA + HCO3- <=> ADP + Orthophosphate + (S)-Methylmalonyl-CoA (R01859, EC 6.4.1.3). Catalysed by propionyl-CoA carboxylase beta subunit: 144170679.
  (R)-Methylmalonyl-CoA <=> Succinyl-CoA (R00833, EC 5.4.99.2). Catalysed by methylmalonyl-CoA mutase: 144152289.
  Propanoyl-CoA <=> Propionyladenylate. Propionyladenylate + CoA <=> AMP + Propanoyl-CoA (R00926, EC 6.2.1.1). Catalysed by acetyl-CoA synthetase: Accoas (144159242), 144170361.
  Propionyladenylate <=> Propanoate. ATP + Propanoate <=> Diphosphate + Propionyladenylate (R01354, EC 6.2.1.1). Catalysed by acetyl-CoA synthetase: Accoas, 144170361.
  Enzyme N6-(dihydrolipoyl)lysine => Enzyme N6-(lipoyl)lysine. Enzyme N6-(dihydrolipoyl)lysine + NAD+ <=> Enzyme N6-(lipoyl)lysine + NADH + H+ (R07618, EC 1.8.1.4). Catalysed by dihydrolipoyl dehydrogenase: 144151586.
  Succinate <=> Succinyl-CoA. GTP + Succinate + CoA <=> GDP + Orthophosphate + Succinyl-CoA (R00432, EC 6.2.1.4). Catalysed by succinyl-CoA synthetase alpha subunit: Scsalpha1 (144156037); succinyl-CoA synthetase beta subunit: Scsbetag (144152814), Scsbetaa (144168861).
